Organism: Shewanella maritima. Proteins placed by automatic annotation (unreviewed entries).

Member: aldose 1-epimerase (EC 5.1.3.3). Genes: EXU30_11775 (A0A411PMW3)
  alpha-D-glucose = beta-D-glucose [RHEA:10264]

Pathway: hexose metabolism (carbohydrate metabolism) in Shewanella maritima.
